ecModel_batch_improved (Yeast-Species-GEMs, ec_Tetrapisispora_phaffii_GEM): Carbon metabolism (part 2 of 2)
Organism: Tetrapisispora phaffii
221 reactions and 92 genes.

113. glycine-cleavage complex (lipoylprotein) (No1)
   dihydrolipoylprotein [mitochondrion] + NAD [mitochondrion] + 3.0899e-07 prot_G8BS75 [cytoplasm] + 3.0899e-07 prot_G8BWF0 [cytoplasm] + 3.0899e-07 prot_G8C0E8 [cytoplasm] → H+ [mitochondrion] + lipoylprotein [mitochondrion] + NADH [mitochondrion]
   Genes: G8C0E8_TETPH and G8BS75_TETPH and G8BWF0_TETPH

114. glycine hydroxymethyltransferase (No2)
   1.8519e-05 prot_G8C204 [cytoplasm] + pmet_r_0503 [mitochondrion] → 5,10-methylenetetrahydrofolate [mitochondrion] + H2O [mitochondrion] + L-glycine [mitochondrion]
   Genes: G8C204_TETPH

115. glycine hydroxymethyltransferase (reversible) (No2)
   1.7581e-05 prot_G8C204 [cytoplasm] + pmet_r_0503_REV [mitochondrion] → L-serine [mitochondrion] + THF [mitochondrion]
   Genes: G8C204_TETPH

116. succinate-CoA ligase (ADP-forming) (No1)
   ADP [mitochondrion] + phosphate [mitochondrion] + succinyl-CoA [mitochondrion] + 1.382e-06 prot_G8BNW9 [cytoplasm] + 1.382e-06 prot_G8BTL3 [cytoplasm] → ATP [mitochondrion] + CoA [mitochondrion] + succinate [mitochondrion]
   Genes: G8BNW9_TETPH and G8BTL3_TETPH

117. succinate dehydrogenase (ubiquinone-6) (No1)
   succinate [mitochondrion] + ubiquinone-6 [mitochondrion] + 1.6633e-06 prot_G8BRM1 [cytoplasm] + 1.6633e-06 prot_G8BU05 [cytoplasm] + 1.6633e-06 prot_G8BUS6 [cytoplasm] + 1.6633e-06 prot_G8BW39 [cytoplasm] → fumarate [mitochondrion] + ubiquinol-6 [mitochondrion]
   Genes: G8BRM1_TETPH and G8BU05_TETPH and G8BW39_TETPH and G8BUS6_TETPH

118. fumarase, EC 4.2.1.2
   fumarate + H2O → (S)-malate  (mitochondrion)
   Genes: G8BYA9_TETPH

119. malic enzyme (NAD), EC 1.1.1.38
   (S)-malate + NAD → CO2 + NADH + pyruvate  (mitochondrion)
   Genes: G8BWB1_TETPH or G8BQQ5_TETPH

120. pyruvate dehydrogenase (No1)
   CoA [mitochondrion] + NAD [mitochondrion] + pyruvate [mitochondrion] + 3.9739e-06 prot_G8BS75 [cytoplasm] + 3.9739e-06 prot_G8BMZ4 [cytoplasm] + 3.9739e-06 prot_G8BNS1 [cytoplasm] + 3.9739e-06 prot_G8BPK6 [cytoplasm] + 3.9739e-06 prot_G8BV44 [cytoplasm] → acetyl-CoA [mitochondrion] + CO2 [mitochondrion] + NADH [mitochondrion]
   Genes: G8BPK6_TETPH and G8BMZ4_TETPH and G8BS75_TETPH and G8BNS1_TETPH and G8BV44_TETPH

121. acetyl-CoA C-acetyltransferase, EC 2.3.1.9
   2 acetyl-CoA → acetoacetyl-CoA + CoA  (mitochondrion)
   Genes: G8BRG0_TETPH

122. acetyl-CoA C-acetyltransferase (reversible), EC 2.3.1.9
   acetoacetyl-CoA + CoA → 2 acetyl-CoA  (mitochondrion)
   Genes: G8BRG0_TETPH

123. citrate synthase, EC 2.3.3.1
   acetyl-CoA + H2O + oxaloacetate → citrate + CoA + H+  (mitochondrion)
   Genes: G8BPX5_TETPH or G8C230_TETPH

124. citrate to cis-aconitate(3-) (arm)
   citrate → pmet_r_0302  (mitochondrion)
   Genes: G8BZK2_TETPH or G8BS05_TETPH

125. citrate to cis-aconitate(3-) (No1)
   1.382e-10 prot_G8BZK2 [cytoplasm] + pmet_r_0302 [mitochondrion] → cis-aconitate [mitochondrion] + H2O [mitochondrion]
   Genes: G8BZK2_TETPH

126. cis-aconitate(3-) to isocitrate (arm)
   cis-aconitate + H2O → pmet_r_0280  (mitochondrion)
   Genes: G8BZK2_TETPH or G8BS05_TETPH

127. cis-aconitate(3-) to isocitrate (No1)
   pmet_r_0280 [mitochondrion] + 1.382e-10 prot_G8BZK2 [cytoplasm] → isocitrate [mitochondrion]
   Genes: G8BZK2_TETPH

128. isocitrate dehydrogenase (NAD+), EC 1.1.1.41
   isocitrate + NAD → 2-oxoglutarate + CO2 + NADH  (mitochondrion)
   Genes: (G8BSH5_TETPH and G8BZ06_TETPH) or (G8BSH5_TETPH and G8BTL4_TETPH)

129. isocitrate dehydrogenase (arm)
   isocitrate + NADP(+) → pmet_r_2131  (mitochondrion)
   Genes: G8BPV7_TETPH or G8BPG2_TETPH

130. isocitrate dehydrogenase (No1)
   4.7646e-06 prot_G8BPV7 [cytoplasm] + pmet_r_2131 [mitochondrion] → 2-oxoglutarate [mitochondrion] + CO2 [mitochondrion] + NADPH [mitochondrion]
   Genes: G8BPV7_TETPH

131. isocitrate dehydrogenase (No2)
   4.7646e-06 prot_G8BPG2 [cytoplasm] + pmet_r_2131 [mitochondrion] → 2-oxoglutarate [mitochondrion] + CO2 [mitochondrion] + NADPH [mitochondrion]
   Genes: G8BPG2_TETPH

132. cis-aconitate(3-) to isocitrate (reversible) (arm)
   isocitrate → pmet_r_0280_REV  (mitochondrion)
   Genes: G8BZK2_TETPH or G8BS05_TETPH

133. cis-aconitate(3-) to isocitrate (reversible) (No1)
   1.382e-10 prot_G8BZK2 [cytoplasm] + pmet_r_0280_REV [mitochondrion] → cis-aconitate [mitochondrion] + H2O [mitochondrion]
   Genes: G8BZK2_TETPH

134. citrate to cis-aconitate(3-) (reversible) (arm)
   cis-aconitate + H2O → pmet_r_0302_REV  (mitochondrion)
   Genes: G8BZK2_TETPH or G8BS05_TETPH

135. citrate to cis-aconitate(3-) (reversible) (No1)
   1.382e-10 prot_G8BZK2 [cytoplasm] + pmet_r_0302_REV [mitochondrion] → citrate [mitochondrion]
   Genes: G8BZK2_TETPH

136. citrate to cis-aconitate(3-) (reversible) (No2)
   1.382e-10 prot_G8BS05 [cytoplasm] + pmet_r_0302_REV [mitochondrion] → citrate [mitochondrion]
   Genes: G8BS05_TETPH

137. cis-aconitate(3-) to isocitrate (reversible) (No2)
   1.382e-10 prot_G8BS05 [cytoplasm] + pmet_r_0280_REV [mitochondrion] → cis-aconitate [mitochondrion] + H2O [mitochondrion]
   Genes: G8BS05_TETPH

138. cis-aconitate(3-) to isocitrate (No2)
   pmet_r_0280 [mitochondrion] + 1.382e-10 prot_G8BS05 [cytoplasm] → isocitrate [mitochondrion]
   Genes: G8BS05_TETPH

139. citrate to cis-aconitate(3-) (No2)
   1.382e-10 prot_G8BS05 [cytoplasm] + pmet_r_0302 [mitochondrion] → cis-aconitate [mitochondrion] + H2O [mitochondrion]
   Genes: G8BS05_TETPH

140. malic enzyme (NADP), EC 1.1.1.38
   (S)-malate + NADP(+) → CO2 + NADPH + pyruvate  (mitochondrion)
   Genes: G8BWB1_TETPH or G8BQQ5_TETPH

141. fumarase (reversible), EC 4.2.1.2
   (S)-malate → fumarate + H2O  (mitochondrion)
   Genes: G8BYA9_TETPH

142. succinate dehydrogenase (ubiquinone-6) (reversible) (No1)
   fumarate [mitochondrion] + ubiquinol-6 [mitochondrion] + 4.6296e-06 prot_G8BRM1 [cytoplasm] + 4.6296e-06 prot_G8BU05 [cytoplasm] + 4.6296e-06 prot_G8BUS6 [cytoplasm] + 4.6296e-06 prot_G8BW39 [cytoplasm] → succinate [mitochondrion] + ubiquinone-6 [mitochondrion]
   Genes: G8BRM1_TETPH and G8BU05_TETPH and G8BW39_TETPH and G8BUS6_TETPH

143. malate dehydrogenase (No1)
   (S)-malate [mitochondrion] + NAD [mitochondrion] + 1.5432e-05 prot_G8C073 [cytoplasm] → H+ [mitochondrion] + NADH [mitochondrion] + oxaloacetate [mitochondrion]
   Genes: G8C073_TETPH

144. 2-methylcitrate synthase, EC 2.3.3.1
   H2O + oxaloacetate + propionyl-CoA → 2-methylcitrate + CoA + H+  (mitochondrion)
   Genes: G8C230_TETPH

145. malate dehydrogenase (reversible) (No1)
   H+ [mitochondrion] + NADH [mitochondrion] + oxaloacetate [mitochondrion] + 6.101e-08 prot_G8C073 [cytoplasm] → (S)-malate [mitochondrion] + NAD [mitochondrion]
   Genes: G8C073_TETPH

146. O-acetylhomoserine (thiol)-lyase, EC 2.5.1.47, 2.5.1.49
   methanethiol + O-acetyl-L-homoserine → acetate + H+ + L-methionine  (cytoplasm)
   Genes: G8BUU7_TETPH

147. O-acetylhomoserine (thiol)-lyase, EC 2.5.1.47, 2.5.1.49
   hydrogen sulfide + O-acetyl-L-homoserine → acetate + H+ + L-homocysteine  (cytoplasm)
   Genes: G8BUU7_TETPH

148. acetyl-CoA synthetase (arm)
   acetate + ATP + CoA → pmet_r_0113  (mitochondrion)
   Genes: G8BMU0_TETPH or G8C0X5_TETPH

149. acetyl-CoA synthetase (No1)
   4.1708e-06 prot_G8BMU0 [cytoplasm] + pmet_r_0113 [mitochondrion] → acetyl-CoA [mitochondrion] + AMP [mitochondrion] + diphosphate [mitochondrion]
   Genes: G8BMU0_TETPH

150. acetyl-CoA synthetase (No2)
   4.1708e-06 prot_G8C0X5 [cytoplasm] + pmet_r_0113 [mitochondrion] → acetyl-CoA [mitochondrion] + AMP [mitochondrion] + diphosphate [mitochondrion]
   Genes: G8C0X5_TETPH

151. acetyl-CoA synthetase nuclear (arm)
   acetate + ATP + CoA → pmet_r_0114  (nucleus)
   Genes: G8BMU0_TETPH or G8C0X5_TETPH

152. acetyl-CoA synthetase nuclear (No1)
   4.1708e-06 prot_G8BMU0 [cytoplasm] + pmet_r_0114 [nucleus] → acetyl-CoA [nucleus] + AMP [nucleus] + diphosphate [nucleus]
   Genes: G8BMU0_TETPH

153. acetyl-CoA synthetase nuclear (No2)
   4.1708e-06 prot_G8C0X5 [cytoplasm] + pmet_r_0114 [nucleus] → acetyl-CoA [nucleus] + AMP [nucleus] + diphosphate [nucleus]
   Genes: G8C0X5_TETPH

154. aldehyde dehydrogenase (2-methylbutanol, NAD) (arm)
   2-methylbutanal + H+ + NADH → pmet_r_0166  (cytoplasm)
   Genes: G8BUJ2_TETPH or G8BW83_TETPH or G8C0D3_TETPH

155. aldehyde dehydrogenase (2-methylbutanol, NAD) (No1)
   pmet_r_0166 + 8.0515e-06 prot_G8BUJ2 → 2-methylbutanol + NAD  (cytoplasm)
   Genes: G8BUJ2_TETPH

156. aldehyde dehydrogenase (2-methylbutanol, NAD) (No2)
   pmet_r_0166 + 8.0515e-06 prot_G8BW83 → 2-methylbutanol + NAD  (cytoplasm)
   Genes: G8BW83_TETPH

157. aldehyde dehydrogenase (2-methylbutanol, NAD) (No3)
   pmet_r_0166 + 8.0515e-06 prot_G8C0D3 → 2-methylbutanol + NAD  (cytoplasm)
   Genes: G8C0D3_TETPH

158. aldehyde dehydrogenase (2-phenylethanol, NAD) (arm)
   H+ + NADH + phenylacetaldehyde → pmet_r_0169  (cytoplasm)
   Genes: G8BUJ2_TETPH or G8BW83_TETPH or G8C0D3_TETPH

159. aldehyde dehydrogenase (2-phenylethanol, NAD) (No1)
   8.0515e-06 prot_G8BUJ2 + pmet_r_0169 → 2-phenylethanol + NAD  (cytoplasm)
   Genes: G8BUJ2_TETPH

160. aldehyde dehydrogenase (2-phenylethanol, NAD) (No2)
   8.0515e-06 prot_G8BW83 + pmet_r_0169 → 2-phenylethanol + NAD  (cytoplasm)
   Genes: G8BW83_TETPH

161. aldehyde dehydrogenase (2-phenylethanol, NAD) (No3)
   8.0515e-06 prot_G8C0D3 + pmet_r_0169 → 2-phenylethanol + NAD  (cytoplasm)
   Genes: G8C0D3_TETPH

162. aldehyde dehydrogenase (isoamyl alcohol, NAD) (arm)
   3-methylbutanal + H+ + NADH → pmet_r_0179  (cytoplasm)
   Genes: G8BUJ2_TETPH or G8BW83_TETPH or G8C0D3_TETPH

163. aldehyde dehydrogenase (isoamyl alcohol, NAD) (No1)
   8.0515e-06 prot_G8BUJ2 + pmet_r_0179 → isoamylol + NAD  (cytoplasm)
   Genes: G8BUJ2_TETPH

164. aldehyde dehydrogenase (isoamyl alcohol, NAD) (No2)
   8.0515e-06 prot_G8BW83 + pmet_r_0179 → isoamylol + NAD  (cytoplasm)
   Genes: G8BW83_TETPH

165. aldehyde dehydrogenase (isoamyl alcohol, NAD) (No3)
   8.0515e-06 prot_G8C0D3 + pmet_r_0179 → isoamylol + NAD  (cytoplasm)
   Genes: G8C0D3_TETPH

166. aldehyde dehydrogenase (isobutyl alcohol, NAD) (arm)
   H+ + isobutyraldehyde + NADH → pmet_r_0182  (cytoplasm)
   Genes: G8BUJ2_TETPH or G8BW83_TETPH or G8C0D3_TETPH

167. aldehyde dehydrogenase (isobutyl alcohol, NAD) (No1)
   8.0515e-06 prot_G8BUJ2 + pmet_r_0182 → isobutanol + NAD  (cytoplasm)
   Genes: G8BUJ2_TETPH

168. aldehyde dehydrogenase (isobutyl alcohol, NAD) (No2)
   8.0515e-06 prot_G8BW83 + pmet_r_0182 → isobutanol + NAD  (cytoplasm)
   Genes: G8BW83_TETPH

169. aldehyde dehydrogenase (isobutyl alcohol, NAD) (No3)
   8.0515e-06 prot_G8C0D3 + pmet_r_0182 → isobutanol + NAD  (cytoplasm)
   Genes: G8C0D3_TETPH

170. aldehyde dehydrogenase (tryptophol, NAD) (arm)
   H+ + indol-3-ylacetaldehyde + NADH → pmet_r_0186  (cytoplasm)
   Genes: G8BUJ2_TETPH or G8BW83_TETPH or G8C0D3_TETPH

171. aldehyde dehydrogenase (tryptophol, NAD) (No1)
   8.0515e-06 prot_G8BUJ2 + pmet_r_0186 → NAD + tryptophol  (cytoplasm)
   Genes: G8BUJ2_TETPH

172. aldehyde dehydrogenase (tryptophol, NAD) (No2)
   8.0515e-06 prot_G8BW83 + pmet_r_0186 → NAD + tryptophol  (cytoplasm)
   Genes: G8BW83_TETPH

173. aldehyde dehydrogenase (tryptophol, NAD) (No3)
   8.0515e-06 prot_G8C0D3 + pmet_r_0186 → NAD + tryptophol  (cytoplasm)
   Genes: G8C0D3_TETPH

174. catalase (arm)
   2 hydrogen peroxide → pmet_r_0255  (cytoplasm)
   Genes: G8C2G3_TETPH or G8C0A9_TETPH or G8BYJ8_TETPH

175. catalase (No1)
   pmet_r_0255 + 2.2222e-09 prot_G8C2G3 → 2 H2O + oxygen  (cytoplasm)
   Genes: G8C2G3_TETPH

176. catalase (No2)
   pmet_r_0255 + 2.2222e-09 prot_G8C0A9 → 2 H2O + oxygen  (cytoplasm)
   Genes: G8C0A9_TETPH

177. catalase (No3)
   pmet_r_0255 + 2.2222e-09 prot_G8BYJ8 → 2 H2O + oxygen  (cytoplasm)
   Genes: G8BYJ8_TETPH

178. catalase (No1)
   2 hydrogen peroxide [peroxisome] + 2.2222e-09 prot_G8BRE9 [cytoplasm] → 2 H2O [peroxisome] + oxygen [peroxisome]
   Genes: G8BRE9_TETPH

179. hexokinase (D-fructose:ATP) (arm)
   ATP + D-fructose → pmet_r_0533  (cytoplasm)
   Genes: G8BPA7_TETPH or G8BWD5_TETPH

180. hexokinase (D-fructose:ATP) (No1)
   pmet_r_0533 + 4.9781e-06 prot_G8BPA7 → ADP + D-fructose 6-phosphate + H+  (cytoplasm)
   Genes: G8BPA7_TETPH

181. hexokinase (D-fructose:ATP) (No2)
   pmet_r_0533 + 4.9781e-06 prot_G8BWD5 → ADP + D-fructose 6-phosphate + H+  (cytoplasm)
   Genes: G8BWD5_TETPH

182. hexokinase (D-glucose:ATP) (arm)
   ATP + D-glucose → pmet_r_0534  (cytoplasm)
   Genes: G8BWD5_TETPH or G8BU88_TETPH or G8BQ73_TETPH or G8BPA7_TETPH

183. hexokinase (D-glucose:ATP) (No1)
   4.9781e-06 prot_G8BWD5 + pmet_r_0534 → ADP + D-glucose 6-phosphate + H+  (cytoplasm)
   Genes: G8BWD5_TETPH

184. hexokinase (D-glucose:ATP) (No2)
   pmet_r_0534 + 4.9781e-06 prot_G8BU88 → ADP + D-glucose 6-phosphate + H+  (cytoplasm)
   Genes: G8BU88_TETPH

185. hexokinase (D-glucose:ATP) (No3)
   pmet_r_0534 + 4.9781e-06 prot_G8BQ73 → ADP + D-glucose 6-phosphate + H+  (cytoplasm)
   Genes: G8BQ73_TETPH

186. hexokinase (D-glucose:ATP) (No4)
   4.9781e-06 prot_G8BPA7 + pmet_r_0534 → ADP + D-glucose 6-phosphate + H+  (cytoplasm)
   Genes: G8BPA7_TETPH

187. hexokinase (D-mannose:ATP) (arm)
   ATP + D-mannose → pmet_r_0535  (cytoplasm)
   Genes: G8BPA7_TETPH or G8BWD5_TETPH

188. hexokinase (D-mannose:ATP) (No1)
   4.9781e-06 prot_G8BPA7 + pmet_r_0535 → ADP + D-mannose 6-phosphate + H+  (cytoplasm)
   Genes: G8BPA7_TETPH

189. hexokinase (D-mannose:ATP) (No2)
   4.9781e-06 prot_G8BWD5 + pmet_r_0535 → ADP + D-mannose 6-phosphate + H+  (cytoplasm)
   Genes: G8BWD5_TETPH

190. isocitrate dehydrogenase (NADP+), peroxisomal (arm)
   isocitrate + NADP(+) → pmet_r_0661  (peroxisome)
   Genes: G8BPV7_TETPH or G8BPG2_TETPH

191. isocitrate dehydrogenase (NADP+), peroxisomal (No1)
   4.7646e-06 prot_G8BPV7 [cytoplasm] + pmet_r_0661 [peroxisome] → 2-oxoglutarate [peroxisome] + CO2 [peroxisome] + NADPH [peroxisome]
   Genes: G8BPV7_TETPH

192. aspartate transaminase (No1)
   2-oxoglutarate [peroxisome] + L-aspartate [peroxisome] + 8.6266e-07 prot_G8BW38 [cytoplasm] → L-glutamate [peroxisome] + oxaloacetate [peroxisome]
   Genes: G8BW38_TETPH

193. tyrosine transaminase (No1)
   3-(4-hydroxyphenyl)pyruvate [peroxisome] + L-glutamate [peroxisome] + 1.9841e-05 prot_G8BW38 [cytoplasm] → 2-oxoglutarate [peroxisome] + L-tyrosine [peroxisome]
   Genes: G8BW38_TETPH

194. L-erythro-4-hydroxyglutamate:2-oxoglutarate aminotransferase (No1)
   2-oxoglutarate [peroxisome] + erythro-4-hydroxy-L-glutamic acid [peroxisome] + 8.6266e-07 prot_G8BW38 [cytoplasm] → 4-hydroxy-2-oxoglutarate [peroxisome] + L-glutamate [peroxisome]
   Genes: G8BW38_TETPH

195. aspartate transaminase (reversible) (No1)
   L-glutamate [peroxisome] + oxaloacetate [peroxisome] + 4.8393e-07 prot_G8BW38 [cytoplasm] → 2-oxoglutarate [peroxisome] + L-aspartate [peroxisome]
   Genes: G8BW38_TETPH

196. citrate synthase, peroxisomal, EC 2.3.3.16
   acetyl-CoA + H2O + oxaloacetate → citrate + CoA + H+  (peroxisome)
   Genes: G8BPX5_TETPH

197. malate dehydrogenase, peroxisomal (reversible) (No1)
   H+ [peroxisome] + NADH [peroxisome] + oxaloacetate [peroxisome] + 6.101e-08 prot_G8BVW8 [cytoplasm] → (S)-malate [peroxisome] + NAD [peroxisome]
   Genes: G8BVW8_TETPH

198. malate dehydrogenase, peroxisomal (No1)
   (S)-malate [peroxisome] + NAD [peroxisome] + 1.5432e-05 prot_G8BVW8 [cytoplasm] → H+ [peroxisome] + NADH [peroxisome] + oxaloacetate [peroxisome]
   Genes: G8BVW8_TETPH

199. isocitrate dehydrogenase (NADP+), peroxisomal (No2)
   4.7646e-06 prot_G8BPG2 [cytoplasm] + pmet_r_0661 [peroxisome] → 2-oxoglutarate [peroxisome] + CO2 [peroxisome] + NADPH [peroxisome]
   Genes: G8BPG2_TETPH

200. L-threonine deaminase (No1)
   L-threonine [mitochondrion] + 9.6787e-07 prot_G8BUK8 [cytoplasm] → 2-oxobutanoate [mitochondrion] + ammonium [mitochondrion]
   Genes: G8BUK8_TETPH

201. malate synthase (No1)
   acetyl-CoA [peroxisome] + glyoxylate [peroxisome] + H2O [peroxisome] + 9.992e-06 prot_G8BV86 [cytoplasm] → (S)-malate [peroxisome] + CoA [peroxisome] + H+ [peroxisome]
   Genes: G8BV86_TETPH

202. tetrahydrofolate aminomethyltransferase (No1)
   5,10-methenyl-THF [mitochondrion] + H2O [mitochondrion] + 3.0899e-07 prot_G8BS75 [cytoplasm] + 3.0899e-07 prot_G8BWF0 [cytoplasm] + 3.0899e-07 prot_G8C0E8 [cytoplasm] → 5-formyltetrahydrofolic acid [mitochondrion] + H+ [mitochondrion]
   Genes: G8C0E8_TETPH and G8BS75_TETPH and G8BWF0_TETPH

203. alanine glyoxylate aminotransferase, EC 2.6.1.44
   glyoxylate + L-alanine → L-glycine + pyruvate  (cytoplasm)
   Genes: G8BS62_TETPH

204. isocitrate lyase, EC 4.1.3.1, 4.1.3.30
   isocitrate → glyoxylate + succinate  (cytoplasm)
   Genes: G8BYH1_TETPH

205. citrate to cis-aconitate(3-), cytoplasmic (arm)
   citrate → pmet_r_0303  (cytoplasm)
   Genes: G8BZK2_TETPH or G8BS05_TETPH

206. citrate to cis-aconitate(3-), cytoplasmic (No1)
   1.382e-10 prot_G8BZK2 + pmet_r_0303 → cis-aconitate + H2O  (cytoplasm)
   Genes: G8BZK2_TETPH

207. cis-aconitate(3-) to isocitrate (arm)
   cis-aconitate + H2O → pmet_r_2305  (cytoplasm)
   Genes: G8BZK2_TETPH or G8BS05_TETPH

208. cis-aconitate(3-) to isocitrate (No1)
   1.382e-10 prot_G8BZK2 + pmet_r_2305 → isocitrate  (cytoplasm)
   Genes: G8BZK2_TETPH

209. cis-aconitate(3-) to isocitrate (reversible) (arm)
   isocitrate → pmet_r_2305_REV  (cytoplasm)
   Genes: G8BZK2_TETPH or G8BS05_TETPH

210. cis-aconitate(3-) to isocitrate (reversible) (No1)
   1.382e-10 prot_G8BZK2 + pmet_r_2305_REV → cis-aconitate + H2O  (cytoplasm)
   Genes: G8BZK2_TETPH

211. citrate to cis-aconitate(3-), cytoplasmic (reversible) (arm)
   cis-aconitate + H2O → pmet_r_0303_REV  (cytoplasm)
   Genes: G8BZK2_TETPH or G8BS05_TETPH

212. citrate to cis-aconitate(3-), cytoplasmic (reversible) (No1)
   1.382e-10 prot_G8BZK2 + pmet_r_0303_REV → citrate  (cytoplasm)
   Genes: G8BZK2_TETPH

213. citrate to cis-aconitate(3-), cytoplasmic (reversible) (No2)
   1.382e-10 prot_G8BS05 + pmet_r_0303_REV → citrate  (cytoplasm)
   Genes: G8BS05_TETPH

214. cis-aconitate(3-) to isocitrate (reversible) (No2)
   1.382e-10 prot_G8BS05 + pmet_r_2305_REV → cis-aconitate + H2O  (cytoplasm)
   Genes: G8BS05_TETPH

215. cis-aconitate(3-) to isocitrate (No2)
   1.382e-10 prot_G8BS05 + pmet_r_2305 → isocitrate  (cytoplasm)
   Genes: G8BS05_TETPH

216. citrate to cis-aconitate(3-), cytoplasmic (No2)
   1.382e-10 prot_G8BS05 + pmet_r_0303 → cis-aconitate + H2O  (cytoplasm)
   Genes: G8BS05_TETPH

217. formaldehyde dehydrogenase (No1)
   formaldehyde + glutathione + NAD + 3.1458e-06 prot_G8BUJ2 → H+ + NADH + S-formylglutathione  (cytoplasm)
   Genes: G8BUJ2_TETPH

218. S-formylglutathione hydralase (No1)
   H2O + S-formylglutathione + 2.3946e-06 prot_G8BXZ5 → formate + glutathione + H+  (cytoplasm)
   Genes: G8BXZ5_TETPH

219. S-formylglutathione hydralase (reversible) (No1)
   formate + glutathione + H+ + 2.3946e-06 prot_G8BXZ5 → H2O + S-formylglutathione  (cytoplasm)
   Genes: G8BXZ5_TETPH

220. itaconate-CoA ligase (ADP-forming) (No1)
   ATP [mitochondrion] + CoA [mitochondrion] + itaconate [mitochondrion] + 4.7241e-06 prot_G8BNW9 [cytoplasm] + 4.7241e-06 prot_G8BTL3 [cytoplasm] → ADP [mitochondrion] + itaconyl-CoA [mitochondrion] + phosphate [mitochondrion]
   Genes: G8BNW9_TETPH and G8BTL3_TETPH

221. itaconate-CoA ligase (ADP-forming) (reversible) (No1)
   ADP [mitochondrion] + itaconyl-CoA [mitochondrion] + phosphate [mitochondrion] + 1.2626e-05 prot_G8BNW9 [cytoplasm] + 1.2626e-05 prot_G8BTL3 [cytoplasm] → ATP [mitochondrion] + CoA [mitochondrion] + itaconate [mitochondrion]
   Genes: G8BNW9_TETPH and G8BTL3_TETPH